One subsystem of 196024.108 (emmamglass/ProbioticsAndWomensHealth), a genome-scale metabolic model of Aeromonas dhakensis: 3 reactions and 5 genes.
The model file names no subsystems; reactions are grouped by the subsystem or pathway that their identifiers have in BiGG, VMH, KEGG or MetaCyc, so a group may be only a fragment of its pathway.
Gene identifiers with a prefix, such as bxe:Bxe_A0172, appear to be sequence matches in KEGG and can belong to other species.

1. D-Glucuronolactone:NAD+ oxidoreductase, EC 1.2.1.3
   Glucurone + 2 H2O + NAD <=> D-Glucarate + NADH + 3 H+  (cytosol)
   Genes: bxe:Bxe_A0172

2. rxn07486, EC 2.7.1.69
   L-Ascorbate + Protein N-pros-phosphohistidine <=> L-Ascorbate 6-phosphate + Protein histidine  (cytosol)
   Genes: ahy:AHML_00890 or adh:CK627_04615 or aha:AHA_0173

3. L-ascorbate 6-phosphate lactonase, EC 3.1.1.-
   L-Ascorbate 6-phosphate + H2O <=> 3-keto-L-gulonate-6-phosphate  (cytosol)
   Genes: pbor:BSF38_01738

Genes: bxe:Bxe_A0172, pbor:BSF38_01738, ahy:AHML_00890, adh:CK627_04615, aha:AHA_0173

Subsystem: Ascorbate and aldarate metabolism